Regulon: LOC105041921 targets
Species: Elaeis guineensis
Database: PlantRegMap
Product: homeobox-leucine zipper protein ROC8
Method: promoter scan with the factor's binding motif, no further support

Genes with the motif in their promoter (317):
LOC105052244, LOC105037457, LOC105052311, LOC105057772, LOC105059665, LOC105036274, LOC105049356, LOC105045128, LOC105045745, LOC105043732, LOC105035896, LOC105035249, LOC105051134, LOC105044209, LOC105054850, LOC105050927, LOC105046494, LOC105060039, LOC105054495, LOC105050411, LOC105059298, LOC105035175, LOC105035056, LOC105052094, LOC105045638,
LOC105046826, LOC105041209, LOC105052578, LOC105046757, LOC105032485, LOC105041845, LOC105038137, LOC105045645, LOC105038211, LOC105039675, LOC105047815, TRNAC-GCA, LOC105040587, LOC105032198, LOC105035442, LOC105059666, LOC105043690, LOC105061556, LOC105056780, LOC105057476, LOC105056573, LOC105059831, LOC105039738, LOC105047873, LOC105035429,
LOC105041631, LOC105048324, psbZ, LOC105035192, LOC105042579, LOC105047211, LOC105046970, LOC105037029, LOC105041117, LOC105039124, LOC105047795, LOC105053600, LOC105052630, LOC105054481, LOC105052232, LOC105057227, LOC105044355, LOC105041465, LOC105040150, LOC105050943, LOC105052550, LOC105060679, LOC105031956, LOC105055077, LOC105047839,
LOC105042509, LOC105052670, LOC105047632, LOC105033235, LOC105060086, LOC105047176, LOC105052749, LOC105056960, LOC105042831, LOC105043235, LOC105058081, LOC105039093, LOC105042358, LOC105035386, LOC105032394, LOC105047890, LOC105046495, LOC105054396, LOC105050096, LOC105043774, LOC105060068, LOC105058597, LOC105034995, LOC105032065, LOC105057312,
LOC105059866, LOC105055960, LOC105032860, LOC105035129, LOC105058346, LOC105048205, LOC105052729, LOC105057626, LOC105044173, LOC105055192, LOC105052770, LOC105034459, LOC105034155, LOC105033226, LOC105059638, LOC105032054, LOC105041654, LOC105053201, LOC105043272, LOC105046256, LOC105053535, LOC105058320, LOC105059834, LOC105059509, LOC105054291,
LOC105032539, LOC105035277, LOC105054721, LOC105035876, LOC105036506, LOC105033009, LOC105052708, LOC105042499, LOC105041260, LOC105045575, LOC105036544, LOC105049826, LOC105051429, LOC105038745, LOC105041829, LOC105054094, LOC105054744, LOC105053839, LOC105034682, LOC105035707, LOC105058210, trnS-UGA, LOC105051357, TRNAS-CGA, LOC105048957,
LOC105034592, LOC105050388, LOC105041703, LOC105042111, LOC105054052, LOC105060605, LOC105040486, LOC105058366, LOC105053737, LOC105042413, LOC105050953, LOC105039911, LOC105033875, LOC105047523, LOC105035674, LOC105037456, LOC105051179, LOC105050896, LOC105037570, LOC105060933, LOC105043612, LOC105056395, LOC105033002, LOC105060142, LOC105034086,
LOC105050211, LOC105044504, LOC105050751, LOC105053225, LOC105036022, LOC105054063, LOC105043970, LOC105053709, LOC105048009, LOC105047438, LOC105051229, LOC105055733, LOC105042336, LOC105039463, LOC105053658, LOC105032849, LOC105050022, LOC105042004, LOC105040714, LOC105055018, LOC105053393, LOC105032202, LOC105036410, LOC105044376, LOC105053937,
LOC105050032, LOC105049244, TRNAF-GAA, LOC105043545, LOC105058625, LOC105042224, LOC105035218, LOC105052262, LOC105060059, LOC105052551, LOC105056923, psbM, LOC105050887, LOC105045654, LOC105033864, LOC105043203, LOC105044717, LOC105042132, LOC105050020, LOC105058283, LOC105053618, LOC105058111, LOC105036878, LOC105033376, LOC105056069,
LOC105046631, LOC105039779, LOC105061296, LOC105038142, LOC105037093, LOC105054907, LOC105041911, LOC105057579, trnG-GCC, LOC105047538, LOC105052692, LOC105040005, LOC105053372, LOC105052031, LOC105053617, LOC105051145, LOC105056648, LOC105043917, LOC105044724, LOC105041893, LOC105041179, LOC105035440, LOC105045394, LOC105045443, LOC105032966,
TRNAI-AAU, LOC105058503, LOC105055475, LOC105049418, LOC105038390, LOC105034347, LOC105035363, LOC105047532, LOC105060811, LOC105054246, LOC105033393, LOC105059883, LOC105050910, LOC105051177, LOC105054015, LOC105033388, LOC105061062, LOC105057429, LOC105035041, LOC105044288, LOC105034102, LOC105049897, LOC105056030, LOC105059062, LOC105049139,
LOC105039176, LOC105038522, LOC105046027, LOC105040561, LOC105033912, LOC105048158, LOC105048187, LOC105048994, LOC105045895, LOC105034126, LOC105031935, LOC105044378, LOC105060568, LOC105047473, LOC105043282, LOC105059141, LOC105059609, LOC105032439, LOC105036173, LOC105057441, LOC105060876, LOC105049813, TRNAN-GUU, LOC105055847, LOC105056273,
LOC105053659, LOC105047622, LOC105035634, LOC105033418, LOC105045509, LOC105040635, LOC105037137, LOC105036046, LOC105046151, LOC105057561, LOC105037025, LOC105039219, LOC105053148, LOC105039148, LOC105061464, LOC105040592, LOC105055464
